A KEGG organism pathway
Organism: Bufo gargarizans (Asiatic toad) (Eukaryotes > Animals > Amphibians > Anura)
Projected from a reference pathway through KEGG orthologs, so not all of it need apply to this organism.

## Interactions and regulation (reference wiring, genes placed by orthology)
TGFBR1/TGFBR2 phosphorylates SMAD2/SMAD3.
The complex of SH3KBP1 + SH3GL3 group (SH3GL3, SH3GL2, SH3GL1, SH3GLB1, SH3GLB2) + CBL/CBLB binds EGFR group (EGFR, PDGFRA, FGFR2, FGFR3, FGFR4, IGF1R).
The complex of EPN1/EPN3/EPN2 + EPS15L1/EPS15 binds EGFR group.
The complex of CLTA group (CLTA, CLTB, CLTCL1, CLTC) + AP2M1 group (AP2M1, AP2S1, 122920283 [AP2A], 122928619 [AP2A], 122932006 [AP2B1]) binds EHD2.
CBL group (CBL, CBLB, NEDD4, NEDD4L, MDM2, TRAF6, RNF41, ITCH, SMURF2, WWP1, 122922542 [MDM2], 122923180 [MDM2], 122923379 [MDM2], 122924048 [MDM2]) ubiquitinates EGFR group.
The complex of LDLRAP1/122934637 [LDLRAP1] + DAB2 binds LDLR.
The complex of GRK1 group (GRK1, GRK7, GRK3, GRK6, GRK4, 122927323 [GRK4_5_6]) + ARRB2/122933204 [ARRB] phosphorylates CXCR4/122945312 [CXCR2]/122945328 [CXCR2].
122923919 [RHOA] group (122923919 [RHOA], 122929097 [RHOA], 122930262 [RHOA], 122934090 [RHOA], 122946509 [RHOA]) binds IL2RB/IL2RG.
SRC/122922328 [SRC] phosphorylates CAV1 group (CAV1, CAV2, CAV3, 122919509 [CAV2], 122919521 [CAV3]).
EHD1 binds RAB11FIP1/RAB11FIP5/RAB11FIP2.
RAB11FIP1/RAB11FIP5/RAB11FIP2 binds RAB11A.
CHMP5 binds VPS4A/VPS4B.
VPS4A/VPS4B binds VTA1.
CHMP7/122940427 [CHMP7] binds CHMP4B/CHMP4C.
CHMP4B/CHMP4C binds PDCD6IP.
CHMP1A/122922417 [CHMP1]/122922418 [CHMP1] binds the complex of VPS4A/VPS4B + VTA1 and CHMP2B group (CHMP2B, 122926840 [CHMP2A], 122926841 [CHMP2A], 122930861 [CHMP2B]).
HGS binds STAM/STAM2.
MVB12B/MVB12A binds PDCD6IP.

## Genes
PIP5K1C (122919579): phosphatidylinositol 4-phosphate 5-kinase type-1 gamma isoform X1 [K00889; EC 2.7.1.68]
PIP5K1B (122922187): phosphatidylinositol 4-phosphate 5-kinase type-1 beta [K00889; EC 2.7.1.68]
122922211: phosphatidylinositol 4-phosphate 5-kinase type-1 beta-like [K00889; EC 2.7.1.68]
122938158: phosphatidylinositol 4-phosphate 5-kinase type-1 alpha-like isoform X1 [K00889; EC 2.7.1.68]
GRK1 (122931459): rhodopsin kinase GRK1 [K00909; EC 2.7.11.14]
GRK7 (122935590): rhodopsin kinase GRK7 [K00909; EC 2.7.11.14]
GRK3 (122924360): beta-adrenergic receptor kinase 2 isoform X1 [K00910; EC 2.7.11.15]
PLD2 (122927140): phospholipase D2 [K01115; EC 3.1.4.4]
PLD1 (122933658): phospholipase D1 isoform X1 [K01115; EC 3.1.4.4]
122938892: LOW QUALITY PROTEIN: phospholipase D2-like [K01115; EC 3.1.4.4]
DNM3 (122944207): LOW QUALITY PROTEIN: dynamin-3 [K01528; EC 3.6.5.5]
DNM1 (122946239): dynamin-1 isoform X1 [K01528; EC 3.6.5.5]
HRAS (122920728): GTPase HRas isoform X1 [K02833]
TRAF6 (122920378): TNF receptor-associated factor 6 [K03175; EC 2.3.2.27]
HSPA8 (122928798): heat shock cognate 71 kDa protein [K03283]
122929154: heat shock cognate 71 kDa protein-like [K03283]
122945947: heat shock 70 kDa protein-like [K03283]
122945958: heat shock 70 kDa protein [K03283]
122945966: heat shock 70 kDa protein-like [K03283]
122946012: heat shock 70 kDa protein-like [K03283]
122946265: heat shock 70 kDa protein-like [K03283]
122946333: heat shock 70 kDa protein-like [K03283]
CXCR4 (122944750): C-X-C chemokine receptor type 4 [K04189]
PARD3 (122939493): partitioning defective protein 3 [K04237]
EGFR (122939241): epidermal growth factor receptor [K04361; EC 2.7.10.1]
PDGFRA (122941740): platelet-derived growth factor receptor alpha isoform X1 [K04363; EC 2.7.10.1]
TGFBR2 (122938407): TGF-beta receptor type-2 [K04388; EC 2.7.11.30]
ARRB2 (122922747): beta-arrestin [K04439]
122933204: beta-arrestin [K04439]
SMAD2 (122924840): mothers against decapentaplegic homolog 2 [K04500]
122923919: transforming protein RhoA [K04513]
122929097: transforming protein RhoA-like [K04513]
122930262: rho-related GTP-binding protein RhoC [K04513]
122934090: rho-related GTP-binding protein RhoB-like [K04513]
122946509: transforming protein RhoA-like [K04513]
CLTA (122920931): clathrin light chain A [K04644]
CLTB (122928108): clathrin light chain B [K04645]
CLTCL1 (122924449): clathrin heavy chain 2 [K04646]
CLTC (122932102): clathrin heavy chain 1 isoform X1 [K04646]
TGFBR1 (122938262): TGF-beta receptor type-1 isoform X1 [K04674; EC 2.7.11.30]
SMURF2 (122939979): E3 ubiquitin-protein ligase SMURF2 isoform X1 [K04678; EC 2.3.2.26]
ZFYVE16 (122924690): MAD, mothers against decapentaplegic interacting protein [K04679]
ZFYVE9 (122943670): MAD, mothers against decapentaplegic interacting protein [K04679]
STAM (122938070): signal transducing adaptor molecule [K04705]
STAM2 (122944364): signal transducing adaptor molecule [K04705]
CBL (122928985): E3 ubiquitin-protein ligase CBL [K04707; EC 2.3.2.27]
122945312: C-X-C chemokine receptor type 2-like [K05050]
122945328: C-X-C chemokine receptor type 2-like [K05050]
IL2RB (122943734): interleukin 2 receptor beta [K05069]
IL2RG (122919489): interleukin 2 receptor gamma [K05070]
IGF1R (122927524): insulin-like growth factor 1 receptor [K05087; EC 2.7.10.1]
FGFR2 (122941585): fibroblast growth factor receptor 2 isoform X1 [K05093; EC 2.7.10.1]
FGFR3 (122939392): fibroblast growth factor receptor 3 isoform X1 [K05094; EC 2.7.10.1]
FGFR4 (122926055): fibroblast growth factor receptor 4 isoform X1 [K05095; EC 2.7.10.1]
ITCH (122940241): E3 ubiquitin-protein ligase Itchy homolog [K05632; EC 2.3.2.26]
WWP1 (122937799): NEDD4-like E3 ubiquitin-protein ligase WWP1 isoform X1 [K05633; EC 2.3.2.26]
122922328: tyrosine-protein kinase Src-2 [K05704; EC 2.7.10.2]
SRC (122940461): proto-oncogene tyrosine-protein kinase Src isoform X1 [K05704; EC 2.7.10.2]
GIT1 (122930349): G protein-coupled receptor kinase interactor 1 [K05737]
ARPC3 (122924548): actin related protein 2/3 complex, subunit 3 [K05756]
ARPC1B (122944392): actin related protein 2/3 complex, subunit 1A/1B [K05757]
ARPC1A (122944988): actin related protein 2/3 complex, subunit 1A/1B [K05757]
ARPC2 (122931244): actin related protein 2/3 complex, subunit 2 [K05758]
PRKCI (122936394): protein kinase C iota type [K06069; EC 2.7.11.13]
PARD6G (122938186): partitioning defective protein 6 [K06093]
PARD6B (122940778): partitioning defective protein 6 [K06093]
CAV1 (122927948): caveolin-1 [K06278]
TFRC (122933770): transferrin receptor protein 1 [K06503]
IGF2R (122933812): cation-independent mannose-6-phosphate receptor isoform X1 [K06564]
122922542: E3 ubiquitin-protein ligase Mdm2-like [K06643; EC 2.3.2.27]
122923180: E3 ubiquitin-protein ligase Mdm2-like [K06643; EC 2.3.2.27]
122923379: E3 ubiquitin-protein ligase Mdm2-like [K06643; EC 2.3.2.27]
122924048: E3 ubiquitin-protein ligase Mdm2-like [K06643; EC 2.3.2.27]
MDM2 (122928010): LOW QUALITY PROTEIN: E3 ubiquitin-protein ligase Mdm2 [K06643; EC 2.3.2.27]
122919486: class I histocompatibility antigen, F10 alpha chain-like [K06751]
122919680: H-2 class I histocompatibility antigen, Q9 alpha chain-like isoform X1 [K06751]
122919682: class I histocompatibility antigen, F10 alpha chain-like [K06751]
122945953: major histocompatibility complex class I-related gene protein-like isoform X1 [K06751]
122946020: major histocompatibility complex class I-related gene protein-like [K06751]
122946248: H-2 class I histocompatibility antigen, Q9 alpha chain-like isoform X1 [K06751]
122946540: H-2 class I histocompatibility antigen, Q9 alpha chain-like isoform X1 [K06751]
122946541: class I histocompatibility antigen, F10 alpha chain-like [K06751]
RAB35 (122924389): ras-related protein Rab-35 [K07876]
122924066: Ras-related protein Rab-4A [K07879]
RAB5A (122938335): ras-related protein Rab-5A [K07887]
RAB5B (122930417): ras-related protein Rab-5B [K07888]
122945611: ras-related protein Rab-5B-like [K07888]
RAB5C (122940669): ras-related protein Rab-5C [K07889]
RAB31 (122938778): Ras-related protein Rab-22 [K07891]
RAB22A (122941060): Ras-related protein Rab-22 [K07891]
RAB7A (122943453): ras-related protein Rab-7a [K07897; EC 3.6.5.2]
122946651: ras-related protein rab7-like isoform X1 [K07897; EC 3.6.5.2]
RAB8A (122919665): ras-related protein Rab-8A [K07901]
RAB10 (122934164): ras-related protein Rab-10 [K07903]
RAB11A (122927494): ras-related protein Rab-11A [K07904]
ARF1 (122923125): ADP-ribosylation factor 1 [K07937]
122939909: ADP-ribosylation factor 1-like [K07937]
122940646: ADP-ribosylation factor 1-like [K07937]
ARF3 (122930890): ADP-ribosylation factor 3 [K07938]
ARF4 (122943441): ADP-ribosylation factor 4 [K07939]
122919304: ADP-ribosylation factor 6-like [K07941]
ARF6 (122921871): ADP-ribosylation factor 6 [K07941]
GRK6 (122926368): G protein-coupled receptor kinase 6 [K08291; EC 2.7.11.16]
122927323: G protein-coupled receptor kinase 5-like [K08291; EC 2.7.11.16]
GRK4 (122939586): G protein-coupled receptor kinase 4 isoform X1 [K08291; EC 2.7.11.16]
DNAJC6 (122944009): DnaJ homolog subfamily C member 6 [K09526]
CAPZA2 (122927946): F-actin-capping protein subunit alpha-2 [K10364]
CAPZA1 (122930265): F-actin-capping protein subunit alpha-1 [K10364]
122924085: F-actin-capping protein subunit beta isoform X1 [K10365]
KIF5A (122932068): kinesin heavy chain [K10396; EC 5.6.1.3]
KIF5B (122937708): kinesin-1 heavy chain [K10396; EC 5.6.1.3]
KIF5C (122944796): LOW QUALITY PROTEIN: kinesin heavy chain [K10396; EC 5.6.1.3]
NEDD4 (122927647): E3 ubiquitin-protein ligase NEDD4 isoform X1 [K10591; EC 2.3.2.26]
SH3GL3 (122927597): endophilin-A [K11247]
SH3GL2 (122932200): endophilin-A [K11247]
SH3GL1 (122946849): endophilin-A [K11247]
SH3GLB1 (122943065): endophilin-B1 [K11248]
122920283: AP-2 complex subunit alpha-2 isoform X1 [K11824]
122928619: AP-2 complex subunit alpha-1 isoform X1 [K11824]
122932006: AP-1 complex subunit beta-1 [K11825]
AP2M1 (122933720): AP-2 complex subunit mu-1 [K11826]
AP2S1 (122923869): AP-2 complex subunit sigma-1 [K11827]
USP8 (122927607): ubiquitin carboxyl-terminal hydrolase 8 isoform X1 [K11839; EC 3.4.19.12]
STAMBP (122927393): STAM-binding protein [K11866; EC 3.4.19.12]
RNF41 (122931063): E3 ubiquitin-protein ligase NRDP1 [K11981; EC 2.3.2.27]
HGS (122942557): hepatocyte growth factor-regulated tyrosine kinase substrate isoform X1 [K12182]
TSG101 (122920849): tumor susceptibility gene 101 protein [K12183]
VPS28 (122930726): vacuolar protein sorting-associated protein 28 homolog [K12184]
VPS37B (122924524): vacuolar protein sorting-associated protein 37B [K12185]
VPS37D (122933254): vacuolar protein sorting-associated protein 37D [K12185]
VPS37A (122942087): vacuolar protein sorting-associated protein 37A [K12185]
122942145: uncharacterized protein LOC122942145 [K12185]
MVB12B (122946627): ESCRT-I complex subunit MVB12 [K12186]
MVB12A (122946752): ESCRT-I complex subunit MVB12 [K12186]
SNF8 (122940756): vacuolar-sorting protein SNF8 [K12188]
VPS25 (122940704): vacuolar protein-sorting-associated protein 25 [K12189]
VPS36 (122931247): vacuolar protein-sorting-associated protein 36 [K12190]
122926840: charged multivesicular body protein 2a-like [K12191]
122926841: charged multivesicular body protein 2a [K12191]
CHMP2B (122930859): charged multivesicular body protein 2b [K12192]
122930861: charged multivesicular body protein 2b-A [K12192]
CHMP3 (122939188): charged multivesicular body protein 3 [K12193]
CHMP4B (122941245): charged multivesicular body protein 4b [K12194]
CHMP6 (122940763): charged multivesicular body protein 6 [K12195]
VPS4A (122920967): vacuolar protein sorting-associated protein 4A [K12196]
VPS4B (122939019): vacuolar protein sorting-associated protein 4B [K12196]
CHMP1A (122920776): charged multivesicular body protein 1a [K12197]
122922417: charged multivesicular body protein 1b [K12197]
122922418: charged multivesicular body protein 1b [K12197]
CHMP5 (122938562): charged multivesicular body protein 5 [K12198]
VTA1 (122934353): vacuolar protein sorting-associated protein VTA1 [K12199]
PDCD6IP (122930899): programmed cell death 6-interacting protein [K12200]
EHD2 (122946076): EH domain-containing protein 2 [K12469]
SH3KBP1 (122930519): SH3 domain-containing kinase-binding protein 1 [K12470]
EPN1 (122928992): epsin [K12471]
EPN3 (122942408): epsin [K12471]
EPN2 (122945585): epsin [K12471]
EPS15L1 (122920721): epidermal growth factor receptor substrate 15 [K12472]
EPS15 (122943046): epidermal growth factor receptor substrate 15 [K12472]
LDLR (122927204): low-density lipoprotein receptor [K12473]
LDLRAP1 (122932487): low density lipoprotein receptor adapter protein 1 [K12474]
122934637: low density lipoprotein receptor adapter protein 1 [K12474]
DAB2 (122923921): disabled homolog 2 [K12475]
EHD4 (122921771): EH domain-containing protein 4 [K12477]
EEA1 (122928043): LOW QUALITY PROTEIN: early endosome antigen 1 [K12478]
VPS45 (122921700): vacuolar protein sorting-associated protein 45 [K12479]
RABEP1 (122931521): Rab GTPase-binding effector protein 1 [K12480]
EHD1 (122920388): EH domain-containing protein 1 [K12483]
RAB11FIP1 (122927460): Rab11 family-interacting protein 1/2/5 [K12484]
RAB11FIP5 (122938724): Rab11 family-interacting protein 1/2/5 [K12484]
RAB11FIP2 (122941464): Rab11 family-interacting protein 1/2/5 [K12484]
RAB11FIP4 (122922449): Rab11 family-interacting protein 3/4 [K12485]
RAB11FIP3 (122944425): Rab11 family-interacting protein 3/4 [K12485]
SMAP2 (122932334): stromal membrane-associated protein [K12486]
SMAP1 (122934612): stromal membrane-associated protein [K12486]
GIT2 (122924357): G protein-coupled receptor kinase interactor 2 [K12487]
122931518: Arf-GAP with SH3 domain, ANK repeat and PH domain-containing protein [K12488]
ASAP2 (122936361): Arf-GAP with SH3 domain, ANK repeat and PH domain-containing protein [K12488]
ASAP1 (122939665): Arf-GAP with SH3 domain, ANK repeat and PH domain-containing protein [K12488]
122942436: Arf-GAP with SH3 domain, ANK repeat and PH domain-containing protein [K12488]
ACAP3 (122926173): arf-GAP with coiled-coil, ANK repeat and PH domain-containing protein 3 [K12489]
ACAP1 (122928183): arf-GAP with coiled-coil, ANK repeat and PH domain-containing protein 1 [K12489]
ACAP2 (122934117): arf-GAP with coiled-coil, ANK repeat and PH domain-containing protein 2 [K12489]
ARAP3 (122923256): Arf-GAP with Rho-GAP domain, ANK repeat and PH domain-containing protein 3 [K12490]
122922323: Arf-GAP with GTPase, ANK repeat and PH domain-containing protein 1/3/4/5/6/9/11 [K12491]
AGAP1 (122944695): Arf-GAP with GTPase, ANK repeat and PH domain-containing protein 1/3/4/5/6/9/11 [K12491]
ARFGAP1 (122942589): ADP-ribosylation factor GTPase-activating protein 1 [K12492]
ARFGAP2 (122920850): ADP-ribosylation factor GTPase-activating protein 2/3 [K12493]
ARFGAP3 (122928514): ADP-ribosylation factor GTPase-activating protein 2/3 [K12493]
122927369: PH and SEC7 domain-containing protein [K12494]
PSD (122941821): PH and SEC7 domain-containing protein [K12494]
PSD3 (122945861): PH and SEC7 domain-containing protein [K12494]
IQSEC3 (122928501): IQ motif and SEC7 domain-containing protein [K12495]
IQSEC1 (122943101): IQ motif and SEC7 domain-containing protein [K12495]
IQSEC2 (122946049): IQ motif and SEC7 domain-containing protein [K12495]
122923940: amphiphysin [K12562]
AMPH (122938684): amphiphysin [K12562]
122919509: caveolin-2-like [K12958]
CAV2 (122927949): caveolin-2 [K12958]
122919521: caveolin-3-like [K12959]
CAV3 (122943570): caveolin-3 [K12959]
NEDD4L (122924859): E3 ubiquitin-protein ligase NEDD4-like isoform X1 [K13305; EC 2.3.2.26]
122932642: folate receptor alpha-like [K13649]
PIP5KL1 (122946425): LOW QUALITY PROTEIN: phosphatidylinositol 4-phosphate 5-kinase-like protein 1 [K13712; EC 2.7.1.68]
CHMP7 (122927299): charged multivesicular body protein 7 isoform X1 [K15053]
122940427: charged multivesicular body protein 7-like isoform X1 [K15053]
ACTR2 (122933761): actin-related protein 2 isoform X1 [K17260]
AGAP2 (122930995): Arf-GAP with GTPase, ANK repeat and PH domain-containing protein 2 [K17848]
SNX2 (122924615): sorting nexin-2 [K17917]
SNX1 (122927697): sorting nexin-1 [K17917]
SNX3 (122934147): sorting nexin-3 isoform X1 [K17918]
SNX12 (122946381): sorting nexin-12 [K17918]
SNX4 (122941200): sorting nexin-4 [K17919]
SNX5 (122933660): sorting nexin-5 [K17920]
ARAP1 (122932770): Arf-GAP with Rho-GAP domain, ANK repeat and PH domain-containing protein 1 [K18439]
ARAP2 (122924729): Arf-GAP with Rho-GAP domain, ANK repeat and PH domain-containing protein 2 [K18440]
CYTH2 (122928569): cytohesin [K18441]
CYTH1 (122942485): cytohesin [K18441]
CYTH4 (122943167): cytohesin [K18441]
122944617: cytohesin [K18441]
122945437: cytohesin [K18441]
ARFGEF1 (122937742): brefeldin A-inhibited guanine nucleotide-exchange protein [K18442]
ARFGEF2 (122940030): brefeldin A-inhibited guanine nucleotide-exchange protein [K18442]
GBF1 (122941813): Golgi-specific brefeldin A-resistance guanine nucleotide exchange factor 1 [K18443]
WASHC1 (122928507): WASH complex subunit 1 [K18461]
122942450: WASH complex subunit 2 [K18462]
WASHC3 (122925959): WASH complex subunit 3 [K18463]
WASHC5 (122937754): WASH complex subunit 5 [K18464]
WASHC4 (122928091): WASH complex subunit 4 [K18465]
VPS26B (122928786): vacuolar protein sorting-associated protein 26A/B [K18466]
VPS26A (122941741): vacuolar protein sorting-associated protein 26A/B [K18466]
VPS29 (122924551): vacuolar protein sorting-associated protein 29 [K18467]
VPS35 (122920330): vacuolar protein sorting-associated protein 35 [K18468]
ACTR3 (122944539): actin-related protein 3 [K18584]
PRKCZ (122928724): protein kinase C zeta type isoform X1 [K18952; EC 2.7.11.13]
SPART (122930965): spartin [K19366]
SPG21 (122927505): maspardin [K19367]
WIPF3 (122939450): WAS/WASL-interacting protein [K19475]
WIPF2 (122940306): WAS/WASL-interacting protein [K19475]
WIPF1 (122944380): WAS/WASL-interacting protein [K19475]
IST1 (122920303): vacuolar protein sorting-associated protein IST1 [K19476]
SH3GLB2 (122919508): endophilin-B2 [K21269]
CBLB (122931241): E3 ubiquitin-protein ligase CBL-B isoform X1 [K22517; EC 2.3.2.27]
DNM2 (122927197): dynamin-2 isoform X1 [K23484; EC 3.6.5.5]
SMAD3 (122927488): mothers against decapentaplegic homolog 3 [K23605]
WASL (122927926): neural Wiskott-Aldrich syndrome protein [K23612]
CHMP4C (122938413): charged multivesicular body protein 4c isoform X1 [K24782]

This pathway is Endocytosis - Bufo gargarizans (Asiatic toad).
KEGG pathway bgar04144
Class: Cellular Processes > Transport and catabolism
